Amphibacillus sp. Q70
=====================

Carbohydrate-active enzymes of this genome, by CAZy family (locus or protein name [GenBank protein]).
Taxonomy ID: 3453416
Lineage: cellular organisms; Bacteria; Bacillati; Bacillota; Bacilli; Caryophanales; Bacillaceae; Amphibacillus; unclassified Amphibacillus
Glycoside Hydrolases (GH) in 88 proteins; GlycosylTransferases (GT) in 27 proteins; Polysaccharide Lyases (PL) in 1 proteins; Carbohydrate Esterases (CE) in 5 proteins; Carbohydrate-Binding Modules (CBM) in 29 proteins

GH1
  ACS127_16245 [XYW90853.1]
  ACS127_06955 [XYW92485.1]
  ACS127_08910 [XYW89467.1]
  ACS127_06355 [XYW92370.1]
  ACS127_05675 [XYW92243.1]
  ACS127_01435 [XYW91491.1]
  ACS127_01040 [XYW91416.1]
  ACS127_02315 [XYW91644.1]
  ACS127_01140 [XYW91436.1]
  ACS127_14520 [XYW90531.1]
  ACS127_10890 [XYW89847.1]
  ACS127_06525 [XYW92401.1]
  ACS127_00370 [XYW91287.1]
  ACS127_02475 [XYW91676.1]
  ACS127_04925 [XYW92104.1]
  ACS127_03245 [XYW91818.1]
  ACS127_06465 [XYW92390.1]
  ACS127_06745 [XYW92445.1]
  ACS127_07690 [XYW92622.1]
  ACS127_06795 [XYW92454.1]
GH2
  ACS127_00425 [XYW91296.1]
  ACS127_05825 [XYW92272.1]
  ACS127_07150 [XYW92521.1]
  ACS127_06965 [XYW92487.1]
  ACS127_05830 [XYW92273.1]
GH3
  ACS127_07255 [XYW92542.1]
  ACS127_07235 [XYW92538.1]
  ACS127_00240 [XYW91261.1]
  ACS127_07240 [XYW92539.1]
GH3+CBM6+GH30+CBM6+CBM6+CBM6+CBM6
  ACS127_08925 [XYW89470.1]
GH4
  ACS127_12735 [XYW90199.1]
  ACS127_07070 [XYW92506.1]
  ACS127_06720 [XYW92440.1]
  ACS127_06410 [XYW92380.1]
GH5
  ACS127_06990 [XYW92491.1]
GH8
  ACS127_02740 [XYW91726.1]
GH10
  ACS127_02650 [XYW91710.1]
GH11+CBM36
  ACS127_06670 [XYW92430.1]
GH13
  ACS127_10875 [XYW89844.1]
  ACS127_11945 [XYW90049.1]
  ACS127_07290 (TreC) [XYW92547.1]
GH13+CBM20
  ACS127_01700 [XYW91543.1]
GH16+CBM4+CBM4+CBM4+CBM4+CBM4
  ACS127_03265 [XYW91821.1]
GH23
  ACS127_16215 [XYW90847.1]
GH30
  ACS127_06550 [XYW92406.1]
GH30+CBM13
  ACS127_00445 [XYW91300.1]
GH31+CBM32
  ACS127_00760 [XYW91361.1]
GH32
  ACS127_08895 [XYW89464.1]
  ACS127_06095 (fragment) [XYW92324.1]
  ACS127_08820 [XYW89450.1]
GH35
  ACS127_00420 [XYW91295.1]
GH36
  ACS127_07140 [XYW92519.1]
GH42
  ACS127_09230 [XYW89527.1]
GH43+CBM91
  ACS127_02745 [XYW91727.1]
  ACS127_06310 [XYW92361.1]
GH51
  ACS127_07480 (ArfA) [XYW92583.1]
GH53
  ACS127_09225 [XYW89526.1]
GH65
  ACS127_06590 [XYW92414.1]
  ACS127_13170 [XYW90277.1]
GH67
  ACS127_09830 [XYW89643.1]
GH73
  ACS127_03885 [XYW91918.1]
  ACS127_08440 [XYW92762.1]
GH81+CBM6+CBM56
  ACS127_03250 [XYW91819.1]
GH92+CBM6
  ACS127_01290 [XYW91463.1]
GH101
  ACS127_05735 [XYW92255.1]
GH112
  ACS127_06275 (GnpA) [XYW92881.1]
GH113
  ACS127_07035 [XYW92499.1]
  ACS127_07040 [XYW92500.1]
GH115
  ACS127_05910 [XYW92289.1]
GH120
  ACS127_08770 [XYW92823.1]
GH130
  ACS127_07000 [XYW92493.1]
  ACS127_07030 [XYW92498.1]
GH161
  ACS127_03240 [XYW91817.1]
GH170
  ACS127_08985 [XYW89479.1]
  ACS127_08955 [XYW89474.1]
  ACS127_06700 [XYW92436.1]
GHnc
  ACS127_15155 [XYW90649.1]
GT1
  ACS127_01165 [XYW91440.1]
GT2
  ACS127_08380 [XYW92751.1]
  ACS127_09430 [XYW89566.1]
  ACS127_07250 [XYW92541.1]
  ACS127_08550 [XYW92782.1]
  ACS127_08395 (fragment) [XYW92754.1]
  ACS127_01745 [XYW91551.1]
  ACS127_09420 [XYW89564.1]
  ACS127_03160 [XYW91802.1]
GT4
  ACS127_08560 [XYW92784.1]
  ACS127_08375 [XYW92750.1]
GT5
  ACS127_11935 (GlgA) [XYW90047.1]
GT8
  ACS127_09410 [XYW89562.1]
  ACS127_01820 [XYW91565.1]
GT28
  ACS127_09605 [XYW89600.1]
GT35
  ACS127_02240 (GlgP) [XYW91629.1]
  ACS127_11940 [XYW90048.1]
GT51
  ACS127_16545 [XYW90910.1]
  ACS127_14290 [XYW90489.1]
  ACS127_02870 [XYW91751.1]
  ACS127_17150 [XYW91019.1]
  ACS127_07995 [XYW92678.1]
GT119
  ACS127_10475 (FtsW) [XYW89767.1]
  ACS127_11580 (SpovE) [XYW89979.1]
  ACS127_10480 (RodA) [XYW89768.1]
GT122
  ACS127_08565 [XYW92785.1]
GTnc
  ACS127_09455 (PseG) [XYW89571.1]
CE4
  ACS127_18270 (PdaA) [XYW92972.1]
  ACS127_03460 (PdaB) [XYW91845.1]
CE9
  ACS127_11865 [XYW90033.1]
  ACS127_07520 (NagA) [XYW92591.1]
CE20
  ACS127_00320 [XYW91277.1]
CBM16+GH5+CBM23+CBM23
  ACS127_06960 [XYW92486.1]
CBM22+CBM22+CBM22+GH10+CBM9
  ACS127_10665 [XYW89802.1]
CBM32+CBM32+PL8
  ACS127_11260 [XYW89920.1]
CBM32+GH43
  ACS127_00405 [XYW91293.1]
CBM32+GH92
  ACS127_01305 [XYW91466.1]
CBM34+GH13
  ACS127_07190 [XYW92529.1]
  ACS127_02350 [XYW91651.1]
CBM41+CBM41+GH13+CBM41+CBM41+CBM48+GH13
  ACS127_10635 [XYW89796.1]
CBM48+GH13
  ACS127_11920 (GlgB) [XYW90044.1]
CBM50
  ACS127_15780 (SafA) [XYW90766.1]
  ACS127_14830 (SafA) [XYW90590.1]
  ACS127_05350 [XYW92182.1]
CBM50+CBM50
  ACS127_07695 [XYW92623.1]
CBM50+CBM50+CBM50+GH18
  ACS127_03545 [XYW91861.1]
CBM50+CBM50+GH18
  ACS127_05085 [XYW92133.1]